Peptidoglycan biosynthesis - Streptomyces venezuelae
KEGG pathway sve00550
Organism: Streptomyces venezuelae (Prokaryotes > Bacteria > Actinomycetota > Streptomyces)
The steps and any description are KEGG's general ones. This genome's genes are matched to them by orthology.
Class: Metabolism > Glycan biosynthesis and metabolism

Reactions:
- UDP-N-acetyl-alpha-D-glucosamine => UDP-N-acetyl-3-(1-carboxyvinyl)-D-glucosamine. Phosphoenolpyruvate + UDP-N-acetyl-alpha-D-glucosamine <=> UDP-N-acetyl-3-(1-carboxyvinyl)-D-glucosamine + Orthophosphate (R00660, EC 2.5.1.7). Catalysed by UDP-N-acetylglucosamine 1-carboxyvinyltransferase: SVEN_2716, SVEN_5810, SVEN_6065.
- UDP-N-acetyl-3-(1-carboxyvinyl)-D-glucosamine => UDP-N-acetylmuramate. UDP-N-acetylmuramate + NAD+ <=> UDP-N-acetyl-3-(1-carboxyvinyl)-D-glucosamine + NADH + H+ (R03191, EC 1.3.1.98). Catalysed by UDP-N-acetylmuramate dehydrogenase: SVEN_4333.
- UDP-N-acetylmuramate => UDP-N-acetylmuramoyl-L-alanine. ATP + UDP-N-acetylmuramate + L-Alanine <=> ADP + Orthophosphate + UDP-N-acetylmuramoyl-L-alanine (R03193, EC 6.3.2.8). Catalysed by UDP-N-acetylmuramate--alanine ligase: SVEN_5869.
- UDP-N-acetylmuramoyl-L-alanine => UDP-N-acetylmuramoyl-L-alanyl-D-glutamate. ATP + UDP-N-acetylmuramoyl-L-alanine + D-Glutamate <=> ADP + Orthophosphate + UDP-N-acetylmuramoyl-L-alanyl-D-glutamate (R02783, EC 6.3.2.9). Catalysed by UDP-N-acetylmuramoylalanine--D-glutamate ligase: SVEN_1741.
- UDP-N-acetylmuramoyl-L-alanyl-gamma-D-glutamyl-L-lysine + D-Alanyl-D-alanine => UDPMurNAc(oyl-L-Ala-D-gamma-Glu-L-Lys-D-Ala-D-Ala). ATP + UDP-N-acetylmuramoyl-L-alanyl-gamma-D-glutamyl-L-lysine + D-Alanyl-D-alanine <=> ADP + Orthophosphate + UDPMurNAc(oyl-L-Ala-D-gamma-Glu-L-Lys-D-Ala-D-Ala) (R04573, EC 6.3.2.10). Catalysed by UDP-N-acetylmuramoyl-tripeptide--D-alanyl-D-alanine ligase: SVEN_0090, SVEN_1743.
- UDPMurNAc(oyl-L-Ala-D-gamma-Glu-L-Lys-D-Ala-D-Ala) + di-trans,poly-cis-Undecaprenyl phosphate => MurAc(oyl-L-Ala-D-gamma-Glu-L-Lys-D-Ala-D-Ala)-diphospho-undecaprenol. UDPMurNAc(oyl-L-Ala-D-gamma-Glu-L-Lys-D-Ala-D-Ala) + di-trans,poly-cis-Undecaprenyl phosphate <=> UMP + MurAc(oyl-L-Ala-D-gamma-Glu-L-Lys-D-Ala-D-Ala)-diphospho-undecaprenol (R05629, EC 2.7.8.13). Catalysed by phospho-N-acetylmuramoyl-pentapeptide-transferase: SVEN_1742.
- MurAc(oyl-L-Ala-D-gamma-Glu-L-Lys-D-Ala-D-Ala)-diphospho-undecaprenol => Undecaprenyl-diphospho-N-acetylmuramoyl-(N-acetylglucosamine)-L-alanyl-gamma-D-glutamyl-L-lysyl-D-alanyl-D-alanine. MurAc(oyl-L-Ala-D-gamma-Glu-L-Lys-D-Ala-D-Ala)-diphospho-undecaprenol + UDP-N-acetyl-alpha-D-glucosamine <=> Undecaprenyl-diphospho-N-acetylmuramoyl-(N-acetylglucosamine)-L-alanyl-gamma-D-glutamyl-L-lysyl-D-alanyl-D-alanine + UDP (R05662, EC 2.4.1.227). Catalysed by UDP-N-acetylglucosamine--N-acetylmuramyl-(pentapeptide) pyrophosphoryl-undecaprenol N-acetylglucosamine transferase: SVEN_1739.
- Undecaprenyl-diphospho-N-acetylmuramoyl-(N-acetylglucosamine)-L-alanyl-gamma-D-glutamyl-L-lysyl-D-alanyl-D-alanine => Undecaprenyl-diphospho-N-acetylmuramoyl-(N-acetylglucosamine)-L-alanyl-D-isoglutaminyl-L-lysyl-D-alanyl-D-alanine. ATP + Undecaprenyl-diphospho-N-acetylmuramoyl-(N-acetylglucosamine)-L-alanyl-gamma-D-glutamyl-L-lysyl-D-alanyl-D-alanine + Ammonia <=> ADP + Orthophosphate + Undecaprenyl-diphospho-N-acetylmuramoyl-(N-acetylglucosamine)-L-alanyl-D-isoglutaminyl-L-lysyl-D-alanyl-D-alanine (R05030, EC 6.3.5.13). Catalysed by lipid II isoglutaminyl synthase (glutamine-hydrolysing): SVEN_0822; lipid II isoglutaminyl synthase (glutamine-hydrolysing): SVEN_0821.
- UDP-N-acetylmuramoyl-L-alanyl-D-glutamate => UDP-N-acetylmuramoyl-L-alanyl-gamma-D-glutamyl-meso-2,6-diaminopimelate. ATP + UDP-N-acetylmuramoyl-L-alanyl-D-glutamate + meso-2,6-Diaminoheptanedioate <=> ADP + Orthophosphate + UDP-N-acetylmuramoyl-L-alanyl-gamma-D-glutamyl-meso-2,6-diaminopimelate (R02788, EC 6.3.2.13). Catalysed by UDP-N-acetylmuramoyl-L-alanyl-D-glutamate--2,6-diaminopimelate ligase: SVEN_1744.
- UDP-N-acetylmuramoyl-L-alanyl-gamma-D-glutamyl-meso-2,6-diaminopimelate + D-Alanyl-D-alanine => UDP-N-acetylmuramoyl-L-alanyl-D-glutamyl-6-carboxy-L-lysyl-D-alanyl-D-alanine. ATP + UDP-N-acetylmuramoyl-L-alanyl-gamma-D-glutamyl-meso-2,6-diaminopimelate + D-Alanyl-D-alanine <=> ADP + Orthophosphate + UDP-N-acetylmuramoyl-L-alanyl-D-glutamyl-6-carboxy-L-lysyl-D-alanyl-D-alanine (R04617, EC 6.3.2.10). Catalysed by UDP-N-acetylmuramoyl-tripeptide--D-alanyl-D-alanine ligase: SVEN_0090, SVEN_1743.
- UDP-N-acetylmuramoyl-L-alanyl-D-glutamyl-6-carboxy-L-lysyl-D-alanyl-D-alanine + di-trans,poly-cis-Undecaprenyl phosphate => Undecaprenyl-diphospho-N-acetylmuramoyl-L-alanyl-D-glutamyl-meso-2,6-diaminopimeloyl-D-alanyl-D-alanine. UDP-N-acetylmuramoyl-L-alanyl-D-glutamyl-6-carboxy-L-lysyl-D-alanyl-D-alanine + di-trans,poly-cis-Undecaprenyl phosphate <=> UMP + Undecaprenyl-diphospho-N-acetylmuramoyl-L-alanyl-D-glutamyl-meso-2,6-diaminopimeloyl-D-alanyl-D-alanine (R05630, EC 2.7.8.13). Catalysed by phospho-N-acetylmuramoyl-pentapeptide-transferase: SVEN_1742.
- Undecaprenyl-diphospho-N-acetylmuramoyl-L-alanyl-D-glutamyl-meso-2,6-diaminopimeloyl-D-alanyl-D-alanine => Undecaprenyl-diphospho-N-acetylmuramoyl-(N-acetylglucosamine)-L-alanyl-D-glutamyl-meso-2,6-diaminopimeloyl-D-alanyl-D-alanine. Undecaprenyl-diphospho-N-acetylmuramoyl-L-alanyl-D-glutamyl-meso-2,6-diaminopimeloyl-D-alanyl-D-alanine + UDP-N-acetyl-alpha-D-glucosamine <=> Undecaprenyl-diphospho-N-acetylmuramoyl-(N-acetylglucosamine)-L-alanyl-D-glutamyl-meso-2,6-diaminopimeloyl-D-alanyl-D-alanine + UDP (R05032, EC 2.4.1.227). Catalysed by UDP-N-acetylglucosamine--N-acetylmuramyl-(pentapeptide) pyrophosphoryl-undecaprenol N-acetylglucosamine transferase: SVEN_1739.
- UDP-N-acetyl-3-(1-carboxyvinyl)-D-glucosamine => UDP-N-acetylmuramate. UDP-N-acetylmuramate + NADP+ <=> UDP-N-acetyl-3-(1-carboxyvinyl)-D-glucosamine + NADPH + H+ (R03192, EC 1.3.1.98). Catalysed by UDP-N-acetylmuramate dehydrogenase: SVEN_4333.
- D-Alanine <=> D-Alanyl-D-alanine. ATP + 2 D-Alanine <=> ADP + Orthophosphate + D-Alanyl-D-alanine (R01150, EC 6.3.2.4). Catalysed by D-alanine-D-alanine ligase: SVEN_5252.
- trans,trans-Farnesyl diphosphate => di-trans,poly-cis-Undecaprenyl diphosphate. trans,trans-Farnesyl diphosphate + 8 Isopentenyl diphosphate <=> di-trans,poly-cis-Undecaprenyl diphosphate + 8 Diphosphate (R06447, EC 2.5.1.31). Catalysed by undecaprenyl diphosphate synthase: SVEN_2300.
- di-trans,poly-cis-Undecaprenyl diphosphate => di-trans,poly-cis-Undecaprenyl phosphate. di-trans,poly-cis-Undecaprenyl diphosphate + H2O <=> di-trans,poly-cis-Undecaprenyl phosphate + Orthophosphate (R05627, EC 3.6.1.27). Catalysed by undecaprenyl-diphosphatase: SVEN_0893; undecaprenyl-diphosphatase: SVEN_3891.

Other genes on the map:
- SVEN_4705: Multimodular transpeptidase-transglycosylase [K05366; EC 2.4.99.28, 3.4.16.4]
- SVEN_1740: Cell division protein FtsW [K03588; EC 2.4.99.28]
- SVEN_3630: Cell division protein FtsW [K03588; EC 2.4.99.28]
- SVEN_4996: Cell division protein FtsW [K03588; EC 2.4.99.28]
- SVEN_2385: Cell division protein FtsW [K05837; EC 2.4.99.28]
- SVEN_2386: Cell division protein FtsI [K05515; EC 3.4.16.4]
- SVEN_1745: Cell division protein FtsI [K03587; EC 3.4.16.4]
- SVEN_1522: Cell division protein FtsI [K05364]
- SVEN_3631: Cell division protein FtsI [K05364]
- SVEN_4995: Cell division protein FtsI [K05364]
- SVEN_0424: D-alanyl-D-alanine carboxypeptidase [K07258; EC 3.4.16.4]
- SVEN_3076: D-alanyl-D-alanine carboxypeptidase [K07258; EC 3.4.16.4]
- SVEN_4519: putative D-alanyl-D-alanine carboxypeptidase [K07258; EC 3.4.16.4]
- SVEN_7174: D-alanyl-D-alanine carboxypeptidase [K07258; EC 3.4.16.4]
- SVEN_3260: D-alanyl-D-alanine carboxypeptidase [K07259; EC 3.4.16.4, 3.4.21.-]
